Cell wall biosynthesis in Coprococcus eutactus ERR1022301
Subsystem of AGORA2 Coprococcus eutactus ERR1022301, a genome-scale metabolic model of Coprococcus eutactus ERR1022301, version 2.01. It holds 28 reactions and 24 genes.

reaction | equation | compartment | EC | gene rule | PMID
CDP-glycerol polyglycerophosphate glycerophosphotransferase | N-Acetyl-beta-D-mannosaminyl-1,4-N-acetyl-D- glucosaminyldiphosphoundecaprenol + 45 CDPglycerol <=> 45 CMP + 45 proton + Prenol-45n teichoic acid | cytosol | - | - | -
D-alanine-polyphosphoribitol ligase | 45 D-alanine + 45 ATP + Prenol-45n teichoic acid => 45 AMP + 45 Water + 45 Diphosphate + Prenol-45n teichoic acid-alanine substituted | cytosol | - | - | -
Teichoic acid D-alanine substituted export | Peptidoglycan polymer (n-1 subunits) + Prenol-45n teichoic acid-alanine substituted <=> glycerol teichoic acid (n=45), linked, D-ala substituted + Undecaprenyl phosphate | cytosol | - | (ERR1022301.contigs.RAST.CDS.516 or ERR1022301.contigs.RAST.CDS.2268) and unknown gene | -
UDP-N-acetylglucosamine:undecaprenylphosphate N-acetylglucosamine -1-phosphate transferase | UDP-N-acetyl-alpha-D-glucosamine(2-) + Undecaprenyl phosphate => UMP + Undecaprenyl diphospho N-acetyl-glucosamine | cytosol | 2.7.8.33 | - | -
Minor teichoic acid synthesis (n=30) | Water + 30 UDP-N-acetyl-D-galactosamine(2-) + 30 UDPglucose <=> minor teichoic acid (acetylgalactosamine glucose phosphate, n=30) + 30 UDP + 30 UMP | cytosol | - | - | -
phospho-N-acetylmuramoyl-pentapeptide-transferase (gamma-glutamate) | UDP-N-acetylmuramoyl-L-alanyl-gamma-D-glutamyl-L-lysyl-D-alanyl-D-alanine + Undecaprenyl phosphate => Undecaprenyl-diphospho-N-acetylmuramoyl-L-alanyl-gamma-D-glutamyl-L-lysyl-D-alanyl-D-alanine + UMP | cytosol | 2.7.8.13 | ERR1022301.contigs.RAST.CDS.1225 | -
UDP-N-acetylglucosamine-N-acetylmuramyl-(pentapeptide)pyrophosphoryl-undecaprenol N-acetylglucosamine transferase | Undecaprenyl-diphospho-N-acetylmuramoyl-L-alanyl-gamma-D-glutamyl-L-lysyl-D-alanyl-D-alanine + UDP-N-acetyl-alpha-D-glucosamine(2-) => proton + Undecaprenyl-diphospho-N-acetylmuramoyl-(N-acetylglucosamine)-L-alanyl-gamma-D-glutamyl-L-lysyl-D-alanyl-D-alanine + UDP | cytosol | 2.4.1.227 | ERR1022301.contigs.RAST.CDS.875 | -
glutamine synthetase (uaaGgla) | ATP + Ammonium + Undecaprenyl-diphospho-N-acetylmuramoyl-(N-acetylglucosamine)-L-alanyl-gamma-D-glutamyl-L-lysyl-D-alanyl-D-alanine => ADP + proton + hydrogenphosphate + Undecaprenyl-diphospho-N-acetylmuramoyl-(N-acetylglucosamine)-L-alanyl-D-isoglutaminyl-L-lysyl-D-alanyl-D-alanine | cytosol | 6.3.1.2 | ERR1022301.contigs.RAST.CDS.2411 | -
phospho-N-acetylmuramoyl-pentapeptide-transferase (meso-2,6-diaminopimelate) | Undecaprenyl phosphate + UDP-N-acetylmuramoyl-L-alanyl-D-glutamyl-meso-2,6-diaminopimeloyl-D-alanyl-D-alanine => Undecaprenyl-diphospho-N-acetylmuramoyl-L-alanyl-D-glutamyl-meso-2,6-diaminopimeloyl-D-alanyl-D-alanine + UMP | cytosol | 2.7.8.13 | ERR1022301.contigs.RAST.CDS.1225 | -
UDP-N-acetylglucosamine-N-acetylmuramyl-(pentapeptide)pyrophosphoryl-undecaprenol N-acetylglucosamine transferase | UDP-N-acetyl-alpha-D-glucosamine(2-) + Undecaprenyl-diphospho-N-acetylmuramoyl-L-alanyl-D-glutamyl-meso-2,6-diaminopimeloyl-D-alanyl-D-alanine => proton + Undecaprenyl-diphospho-N-acetylmuramoyl-(N-acetylglucosamine)-L-ala-D-glu-meso-2,6-diaminopimeloyl-D-ala-D-ala + UDP | cytosol | 2.4.1.227 | ERR1022301.contigs.RAST.CDS.875 | -
glutamine synthetase (uaagmda) | ATP + Ammonium + Undecaprenyl-diphospho-N-acetylmuramoyl-(N-acetylglucosamine)-L-ala-D-glu-meso-2,6-diaminopimeloyl-D-ala-D-ala => ADP + proton + hydrogenphosphate + Undecaprenyl-diphospho-N-acetylmuramoyl-(N-acetylglucosamine)-L-alanyl-D-glutaminyl-meso-2,6-diaminopimeloyl-D-alanyl-D-alanine | cytosol | 6.3.1.2 | ERR1022301.contigs.RAST.CDS.2411 | -
Peptidoglycan subunit synthesis | Peptidoglycan polymer (n-1 subunits) + proton + Undecaprenyl-diphospho-N-acetylmuramoyl-(N-acetylglucosamine)-L-ala-D-glu-meso-2,6-diaminopimeloyl-D-ala-D-ala => Peptidoglycan polymer (n subunits) + Carbon dioxide + Undecaprenyl diphosphate | cytosol | - | ERR1022301.contigs.RAST.CDS.1254 | -
undecaprenyl-diphosphatase | Water + Undecaprenyl diphosphate => proton + hydrogenphosphate + Undecaprenyl phosphate | cytosol | 3.6.1.27 | ERR1022301.contigs.RAST.CDS.2845 or ERR1022301.contigs.RAST.CDS.643 | -
Teichoic acid glucose substituted export | Peptidoglycan polymer (n-1 subunits) + Prenol-45n teichoic acid-glucose substituted <=> glycerol teichoic acid (n=45), linked, glucose substituted + Undecaprenyl phosphate | cytosol | - | (ERR1022301.contigs.RAST.CDS.516 or ERR1022301.contigs.RAST.CDS.2268) and unknown gene | -
Teichoic acid unsubstituted export | Peptidoglycan polymer (n-1 subunits) + Prenol-45n teichoic acid <=> glycerol teichoic acid (n=45), linked, unsubstituted + Undecaprenyl phosphate | cytosol | - | unknown gene and (ERR1022301.contigs.RAST.CDS.516 or ERR1022301.contigs.RAST.CDS.2268) | -
Polyglycerol-phosphate alpha-glucosyltransferase | Prenol-45n teichoic acid + 45 UDPglucose <=> 45 proton + Prenol-45n teichoic acid-glucose substituted + 45 UDP | cytosol | - | - | -
glucosamine-1-phosphate N-acetyltransferase | Acetyl-CoA + D-Glucosamine 1-phosphate => N-Acetyl-D-glucosamine 1-phosphate + Coenzyme A + proton | cytosol | 2.3.1.157 | ERR1022301.contigs.RAST.CDS.237 and (ERR1022301.contigs.RAST.CDS.146 or ERR1022301.contigs.RAST.CDS.237) | -
glutamine synthetase (uaaAgld) | ATP + Ammonium + Undecaprenyl-diphospho-N-acetylmuramoyl-(N-acetylglucosamine)-L-alanyl-D-glutamyl-L-lysyl-D-alanyl-D-alanine => ADP + proton + hydrogenphosphate + Undecaprenyl-diphospho-N-acetylmuramoyl-(N-acetylglucosamine)-L-alanyl-D-glutaminyl-L-lysyl-D-alanyl-D-alanine | cytosol | 6.3.1.2 | ERR1022301.contigs.RAST.CDS.2411 | -
Hexadecanoyl(palmitoyl)-glycerol-3-phosphate O-acyltransferase | Glycerol 3-phosphate + fa6coa,Iso-C16:0 CoA Isohexadecanoyl-CoA <=> 1-hexadecanoyl-sn-glycerol 3-phosphate + Coenzyme A | cytosol | - | ERR1022301.contigs.RAST.CDS.1373 and ERR1022301.contigs.RAST.CDS.2736 | -
phosphoglucosamine mutase | D-Glucosamine 1-phosphate <=> D-Glucosamine 6-phosphate | cytosol | 5.4.2.10 | ERR1022301.contigs.RAST.CDS.1948 or ERR1022301.contigs.RAST.CDS.397 or ERR1022301.contigs.RAST.CDS.953 or ERR1022301.contigs.RAST.CDS.2366 or ERR1022301.contigs.RAST.CDS.394 or ERR1022301.contigs.RAST.CDS.952 | -
Stearoyl-glycerol-3-phosphate O-acyltransferase | Glycerol 3-phosphate + Stearoyl-CoA (n-C18:0CoA) => 1-octadecanoyl-sn-glycerol 3-phosphate + Coenzyme A | cytosol | - | ERR1022301.contigs.RAST.CDS.2736 and ERR1022301.contigs.RAST.CDS.1373 | -
Tetradecanoyl-CoA(myristoyl)-glycerol-3-phosphate O-acyltransferase | Glycerol 3-phosphate + Tetradecanoyl-CoA (n-C14:0CoA) <=> 1-tetradecanoyl-sn-glycerol 3-phosphate + Coenzyme A | cytosol | - | ERR1022301.contigs.RAST.CDS.1373 and ERR1022301.contigs.RAST.CDS.2736 | -
UDP-N-acetylenolpyruvoylglucosamine reductase | proton + Nicotinamide adenine dinucleotide phosphate - reduced + UDP-N-acetyl-3-O-(1-carboxyvinyl)-D-glucosamine => Nicotinamide adenine dinucleotide phosphate + UDP-N-acetylmuramate | cytosol | 1.1.1.158 | ERR1022301.contigs.RAST.CDS.2390 | -
UDP-N-acetylmuramoyl-L-alanine synthetase | L-alanine + ATP + UDP-N-acetylmuramate => ADP + proton + hydrogenphosphate + UDP-N-acetylmuramoyl-L-alanine | cytosol | 6.3.2.8 | ERR1022301.contigs.RAST.CDS.742 | -
UDP-N-acetylmuramoyl-L-alanyl-D-glutamate synthetase | ATP + D-Glutamate + UDP-N-acetylmuramoyl-L-alanine => ADP + proton + hydrogenphosphate + UDP-N-acetylmuramoyl-L-alanyl-D-glutamate | cytosol | 6.3.2.9 | ERR1022301.contigs.RAST.CDS.1226 | -
UDP-N-acetylmuramoyl-L-alanyl-D-glutamyl-meso-2,6-diaminopimelate synthetase | meso-2,6-Diaminoheptanedioate + ATP + UDP-N-acetylmuramoyl-L-alanyl-D-glutamate => ADP + proton + hydrogenphosphate + UDP-N-acetylmuramoyl-L-alanyl-D-gamma-glutamyl-meso-2,6-diaminopimelate | cytosol | 6.3.2.13 | ERR1022301.contigs.RAST.CDS.2460 or ERR1022301.contigs.RAST.CDS.1713 | -
UDP-N-acetylmuramoyl-L-alanyl-D-glutamyl-meso-2,6-diaminopimeloyl-D-alanyl-D-alanine synthetase | D-Alanyl-D-alanine + ATP + UDP-N-acetylmuramoyl-L-alanyl-D-gamma-glutamyl-meso-2,6-diaminopimelate => ADP + proton + hydrogenphosphate + UDP-N-acetylmuramoyl-L-alanyl-D-glutamyl-meso-2,6-diaminopimeloyl-D-alanyl-D-alanine | cytosol | 6.3.2.15 | - | -
Undecaprenyl diphosphate synthase | Farnesyl diphosphate + 8 Isopentenyl diphosphate => 8 Diphosphate + Undecaprenyl diphosphate | cytosol | 2.5.1.31 | ERR1022301.contigs.RAST.CDS.2441 | -

Genes: ERR1022301.contigs.RAST.CDS.237, ERR1022301.contigs.RAST.CDS.146, ERR1022301.contigs.RAST.CDS.2411, ERR1022301.contigs.RAST.CDS.1373, ERR1022301.contigs.RAST.CDS.2736, ERR1022301.contigs.RAST.CDS.1225, ERR1022301.contigs.RAST.CDS.1254, ERR1022301.contigs.RAST.CDS.1948, ERR1022301.contigs.RAST.CDS.397, ERR1022301.contigs.RAST.CDS.953, ERR1022301.contigs.RAST.CDS.2366, ERR1022301.contigs.RAST.CDS.394, ERR1022301.contigs.RAST.CDS.952, ERR1022301.contigs.RAST.CDS.516, ERR1022301.contigs.RAST.CDS.2268, ERR1022301.contigs.RAST.CDS.2460, ERR1022301.contigs.RAST.CDS.1713, ERR1022301.contigs.RAST.CDS.875, ERR1022301.contigs.RAST.CDS.1226, ERR1022301.contigs.RAST.CDS.742, ERR1022301.contigs.RAST.CDS.2390, ERR1022301.contigs.RAST.CDS.2845, ERR1022301.contigs.RAST.CDS.643, ERR1022301.contigs.RAST.CDS.2441